Organism: Cicer arietinum ICC4958
Source: Carietinum_icc4958Cyc enzyme list, placed on PMN pathways by enzyme name (computationally predicted pathway/genome database)

Reaction steps:
1. chlorophyll a + 3 H+ => pheophytin a + Mg2+ (EC 4.99.1.10)
   enzyme: magnesium dechelatase, encoded by Ca_13953
2. pheophytin a + H2O => pheophorbide a + phytol + 2 H+ (EC 3.1.1.14)
   enzyme: pheophytinase a, encoded by Ca_09413, Ca_04225, Ca_20763, Ca_10803, Ca_12729
3. pheophorbide a + dioxygen + 2 reduced ferredoxin [iron-sulfur] cluster + 2 H+ => epoxypheophorbide a + H2O + 2 oxidized ferredoxin [iron-sulfur] cluster
   enzyme: pheophorbide a oxygenase, encoded by Ca_08371, Ca_16246, Ca_11038
4. epoxypheophorbide a + H2O => red chlorophyll catabolite (spontaneous)
5. red chlorophyll catabolite + 2 reduced ferredoxin [iron-sulfur] cluster + 2 H+ => primary fluorescent chlorophyll catabolite + 2 oxidized ferredoxin [iron-sulfur] cluster (EC 1.3.7.12)
   enzyme: red chlorophyll catabolite reductase, encoded by Ca_03778

Genes (10): Ca_13953, Ca_09413, Ca_04225, Ca_20763, Ca_10803, Ca_12729, Ca_08371, Ca_16246, Ca_11038, Ca_03778

The pathway described above is: chlorophyll a degradation II

Identifier: PWY-6927
Pathway class: Chlorophyll a Degradation
Linked pathways: chlorophyll a -> chlorophyll cycle
Evidence in the reference record: computational

Summary (from the reference record of this pathway):
General Background Chlorophyll degradation, corresponding to the loss of green color, is an integral part of leaf senescence and fruit ripening [PMID 16113212, 15012204, 10767575, 12675736]. Chlorophyll degradation may follow one of two routes, likely depending on the physiogical context in which it occurs. This pathway, chlorophyll a degradation II, begins in the chloroplast and may be the primary route for chlorophyll degradation in senescing leaves in Arabidopsis thaliana col and other species, such as broccoli (Brassica oleracea) [PMID 19304936, 20727617]. Meanwhile, the chlorophyll a degradation I pathway may be cytosolic and may operate during fruit senescence and in response to pathogens and wounding [PMID 15598807, 18633118]. Both of these pathways appear to lead to the production of a colourless, blue-fluorescing intermediate (primary fluorescent chlorophyll catabolite or pFCC) via the formation of a red chlorophyll catabolite (RCC). Following export of pFCC from the chloroplast, the final steps of chlorophyll catabolism are species-specific and involve a diversity of modifications of pFCC before the catabolites are finally stored in the vacuole in the form of a nonfluorescent chlorophyll catabolite, or NCCs [PMID 15012204, 16448336]. NCCs share a common tetrapyrrolic skeleton with an oxygenolytically opened porphyrin macrocycle, with peripheral, species-specific modification at several side chains within different NCCs. The final conversion of modified FCCs to NCCs is a non-enzymatic reaction catalyzed by the acidic vacuolar pH. About This Pathway In this route of chlorophyll degradation, the magnesium is removed from chlorophyll a prior to the dephytylation step. The first enzyme in this pathway has not been discovered to date, but the pheophyinase (PPH) enzyme catalyzing the second reaction in Arabidopsis thaliana col has been identified and characterized [PMID 19304936]. Evidence for this alternative route was collected after it was observed that the two chlorophyllases that catalyze the first step of the chlorophyll a degradation I variant pathway are not required for chlorophyll breakdown during leaf senescence in Arabidopsis thaliana col [PMID 17996203]. It was also noted that PPH transcript levels are upregulated in senescing Arabidopsis leaves [PMID 19304936]. The next two steps, which are shared by both variant pathways, are decisive in the loss of green colour. The ring-opening of, and production of the first identifiable colourless product pFCC from pheophorbide a requires two proteins from gerontoplasts membranes and stroma. Opening of the ring through oxygenolysis of pheophorbide a is catalyzed by the membrane-localized, nonheme iron-containing monooxygenase, pheophorbide a oxygenase (PaO) which yields red bilin RCC. This compound is channeled to RCCR which further reduces it to form pFCC. Both enzymes use reduced ferredoxin as immediate electron donor [PMID 15012204].
